Teichoic acid biosynthesis - Sulfurospirillum deleyianum
KEGG pathway sdl00552
Organism: Sulfurospirillum deleyianum (Prokaryotes > Bacteria > Campylobacterota > Sulfurospirillum)
Projected from a reference pathway through KEGG orthologs, so not all of it need apply to this organism.
Class: Metabolism > Glycan biosynthesis and metabolism

Teichoic acids (TAs) are a class of cell surface glycopolymers found in the cell wall of Gram-positive bacteria. They are anionic polymers consisting of glycerol phosphate (GroP) or ribitol phosphate (RboP) repeat units linked by phosphodiester bonds. There are two types of teichoic acids: wall teichoic acid (WTA), which is attached to peptidoglycan by a disaccharide linkage unit, and lipoteichoic acid (LTA), which is attached to the plasma membrane by the Glc-DAG anchor. The repat units of both WTA and LTA may further be modified by glycosyl residues and/or D-alanine esters, generating structural variations.

Reactions:
- di-trans,poly-cis-Undecaprenyl diphosphate => di-trans,poly-cis-Undecaprenyl phosphate. di-trans,poly-cis-Undecaprenyl diphosphate + H2O <=> di-trans,poly-cis-Undecaprenyl phosphate + Orthophosphate (R05627, EC 3.6.1.27). Catalysed by undecaprenyl-diphosphatase: Sdel_2029.
